Organism: Piedraia hortae CBS 480.64. Proteins placed by automatic annotation (unreviewed entries).

Sub-pathway: 2-hydroxy-3-oxobutyl phosphate from D-ribulose 5-phosphate
Step 1 of 1: 3,4-dihydroxy-2-butanone-4-phosphate synthase (EC 4.1.99.12). Genes: K470DRAFT_270492 (A0A6A7BZ65)
  D-ribulose 5-phosphate = (2S)-2-hydroxy-3-oxobutyl phosphate + formate + H(+) [RHEA:18457]

Sub-pathway: riboflavin from 2-hydroxy-3-oxobutyl phosphate and 5-amino-6-(D-ribitylamino)uracil
Step 1 of 2: 6,7-dimethyl-8-ribityllumazine synthase (EC 2.5.1.78). Genes: K470DRAFT_257232 (A0A6A7C105)
  (2S)-2-hydroxy-3-oxobutyl phosphate + 5-amino-6-(D-ribitylamino)uracil = 6,7-dimethyl-8-(1-D-ribityl)lumazine + phosphate + 2 H2O + H(+) [RHEA:26152]

Pathway: riboflavin biosynthesis (cofactor biosynthesis) in Piedraia hortae CBS 480.64.
